Organism: Burkholderia gladioli BSR3. Proteins placed by automatic annotation (unreviewed entries).

Sub-pathway: XMP from IMP
Step 1 of 1: IMP dehydrogenase (EC 1.1.1.205). Genes: guaB (bgla_1g25440, F2LFJ8)
  IMP + NAD(+) + H2O = XMP + NADH + H(+) [RHEA:11708]

Pathway: XMP biosynthesis via de novo pathway (purine metabolism) in Burkholderia gladioli BSR3.
